Pathway: Nucleotide excision repair - Saccoglossus kowalevskii (acorn worm)
KEGG pathway sko03420
Organism: Saccoglossus kowalevskii (acorn worm) (Eukaryotes > Animals > other Deuterostomes > Hemichordates)
Genes are placed on KEGG's reference pathway by orthology. The organism may not use every step.
Class: Genetic Information Processing > Replication and repair

Genes
- 100373891: cullin-4B-like [K10609]
- 100370988: DNA damage-binding protein 1-like [K10610]
- 100376707: DNA damage-binding protein 2-like [K10140]
- 100377457: DNA damage-binding protein 2-like [K10140]
- 102802870: DNA repair protein complementing XP-C cells-like [K10838]
- 100371660: UV excision repair protein RAD23 homolog B-like [K10839]
- 100372314: DNA excision repair protein ERCC-8-like [K10570]
- 100378577: DNA excision repair protein ERCC-6-like [K10841]
- 100378627: UV-stimulated scaffold protein A-like [K23720]
- POLR2A (100373197): polymerase (RNA) II (DNA directed) polypeptide A, 220kDa [K03006; EC 2.7.7.6]
- 100377945: DNA-directed RNA polymerase II subunit RPB2-like [K03010; EC 2.7.7.6]
- 100378787: DNA-directed RNA polymerase II subunit RPB3-like [K03011]
- 100377865: DNA-directed RNA polymerase II subunit RPB4-like [K03012]
- 100370922: DNA-directed RNA polymerases I, II, and III subunit RPABC1-like [K03013]
- 100371337: DNA-directed RNA polymerases I, II, and III subunit RPABC2-like [K03014]
- 100370989: DNA-directed RNA polymerase II subunit RPB7-like [K03015]
- 100370657: DNA-directed RNA polymerases I, II, and III subunit RPABC3-like [K03016]
- 100373601: DNA-directed RNA polymerase II subunit RPB9-like [K03017]
- 100374275: DNA-directed RNA polymerase II subunit RPB11-like [K03008]
- 102803238: DNA-directed RNA polymerase II subunit GRINL1A-like [K21987]
- 100375892: cyclin-dependent kinase 7-like [K02202; EC 2.7.11.22, 2.7.11.23]
- 100367313: CDK-activating kinase assembly factor MAT1-like [K10842]
- 100374142: cyclin-H-like [K06634]
- 100374366: TFIIH basal transcription factor complex helicase XPB subunit-like [K10843; EC 5.6.2.4]
- 100376354: TFIIH basal transcription factor complex helicase XPD subunit-like [K10844; EC 5.6.2.3]
- GTF2H1 (100369312): general transcription factor IIH, polypeptide 1, 62kDa [K03141]
- 100369953: general transcription factor IIH subunit 2-like [K03142]
- 100376896: general transcription factor IIH subunit 3-like [K03143]
- 102800746: general transcription factor IIH subunit 4-like [K03144]
- 100374570: DNA repair protein complementing XP-A cells homolog [K10847]
- 102806343: zinc transporter 9-like [K10847]
- 100376304: replication protein A 70 kDa DNA-binding subunit-like [K07466]
- 100373387: replication protein A 32 kDa subunit-like [K10739]
- 100371245: DNA repair endonuclease XPF-like [K10848; EC 3.1.-.-]
- 100367158: DNA excision repair protein ERCC-1-like [K10849]
- 100369166: DNA polymerase delta catalytic subunit-like [K02327; EC 2.7.7.7]
- 100374489: DNA polymerase delta subunit 2-like [K02328]
- 100370443: DNA polymerase delta subunit 3-like [K03504]
- 100367259: DNA polymerase epsilon catalytic subunit A-like [K02324; EC 2.7.7.7]
- 100373204: DNA polymerase epsilon subunit 2-like [K02325; EC 2.7.7.7]
- 100378375: DNA polymerase epsilon subunit 3-like [K02326; EC 2.7.7.7]
- 100378559: DNA polymerase epsilon subunit 4-like [K03506; EC 2.7.7.7]
- 100374933: proliferating cell nuclear antigen-like [K04802]
- 102804683: replication factor C subunit 1-like [K10754]
- 100369895: replication factor C subunit 4-like [K10755]
- 100377740: replication factor C subunit 2-like [K10755]
- 100370118: replication factor C subunit 3-like [K10756]
- 100373830: replication factor C subunit 5-like [K10756]
- 100367993: DNA repair protein complementing XP-G cells homolog
